XMP biosynthesis via salvage pathway in Cognatiyoonia koreensis

Class: Purine metabolism. Proteins placed by automatic annotation (unreviewed entries).

Sub-pathway: XMP from xanthine
Step 1 of 1: xanthine phosphoribosyltransferase (EC 2.4.2.22); hypoxanthine phosphoribosyltransferase (EC 2.4.2.8). Genes: gpt (SAMN04488515_1271, A0A1I0PJT8)
  XMP + diphosphate = xanthine + 5-phospho-alpha-D-ribose 1-diphosphate [RHEA:10800]
  IMP + diphosphate = hypoxanthine + 5-phospho-alpha-D-ribose 1-diphosphate [RHEA:17973]
  GMP + diphosphate = guanine + 5-phospho-alpha-D-ribose 1-diphosphate [RHEA:25424]
